Clusters of the STRING functional association network
Organism: Nelumbo nucifera

Mixed, incl. Hobbit, and PXA domain: LOC104591892, LOC104595846, LOC104604127, LOC104611946, LOC104610354
Mixed, incl. Midbody, and Phagocytosis: LOC104586136, LOC104592245, LOC104605601, LOC104609851, LOC104599968
Mixed, incl. Microtubule minus-end, and Negative regulation of microtubule depolymerization: LOC104587651, LOC104598460, LOC104601580, LOC104600075, LOC104605909, LOC104607768
Mixed, incl. WSTF, HB1, Itc1p, MBD9 motif 1, and Pollen sperm cell differentiation: LOC104588968, LOC104589094, LOC104587131, LOC104591593, LOC104588512, LOC104592272, LOC104593227, LOC104594167, LOC104595249, LOC104595538, LOC104596613, LOC104599025, LOC104600062, LOC104598258, LOC104601792, LOC104604790, LOC104606096, LOC104606669, LOC104608880, LOC104605900, LOC104605837, LOC104609729, LOC104606489, LOC104607891, LOC104610526, LOC104598902, LOC104598699, LOC104605144, LOC104612164, LOC104612718
Mixed, incl. WSTF, HB1, Itc1p, MBD9 motif 1, and rDNA protrusion: LOC104588968, LOC104589094, LOC104591593, LOC104592272, LOC104593227, LOC104594167, LOC104595249, LOC104595538, LOC104596613, LOC104599025, LOC104600062, LOC104598258, LOC104601792, LOC104604790, LOC104606096, LOC104606669, LOC104608880, LOC104605900, LOC104605837, LOC104609729, LOC104606489, LOC104607891, LOC104612164
Mixed, incl. WSTF, HB1, Itc1p, MBD9 motif 1, and rDNA protrusion: LOC104588968, LOC104589094, LOC104592272, LOC104593227, LOC104594167, LOC104595249, LOC104599025, LOC104600062, LOC104598258, LOC104601792, LOC104606096, LOC104606669, LOC104608880, LOC104605900, LOC104605837, LOC104609729, LOC104606489, LOC104607891
Mixed, incl. WHIM2 domain, and rDNA protrusion: LOC104589094, LOC104595249, LOC104598258, LOC104606096, LOC104605837, LOC104606489, LOC104607891
Mixed, incl. Positive regulation of histone H3-K9 dimethylation, and Bromodomain: LOC104592272, LOC104593227, LOC104594167, LOC104600062, LOC104608880, LOC104609729
Plasma membrane fusion, and Cell cycle G2/M phase transition: LOC104587131, LOC104598902, LOC104598699, LOC104605144, LOC104612718
TRAMP complex, and GRF zinc finger: LOC104591895, LOC104593785, LOC104590264, LOC104600345, LOC104603986, LOC104610150
Mostly uncharacterized, incl. GYF domain, and NT-type C2 domain: LOC104588656, LOC104586149, LOC104585728, LOC104586175, LOC104586744, LOC104590284, LOC104591670, LOC104588301, LOC104592521, LOC104588158, LOC104592436, LOC104592822, LOC104589891, LOC104594045, LOC104594872, LOC104591780, LOC104596109, LOC104596511, LOC104596487, LOC104595810, LOC104594637, LOC104595383, LOC104595394, LOC104599436, LOC104600771, LOC104601407, LOC104601026, LOC104597662, LOC104600272, LOC104600627, LOC104599103, LOC104599592, LOC104603075, LOC104603821, LOC104603232, LOC104604609, LOC104602610, LOC104603853, LOC104607527, LOC104604413, LOC104608726, LOC104605439, LOC104605629, LOC104608179, LOC104609370, LOC104605940, LOC104610117, LOC104606868, LOC104607670, LOC104608045, LOC104612139, LOC104613231
Mostly uncharacterized, incl. GYF domain, and NT-type C2 domain: LOC104586149, LOC104585728, LOC104586175, LOC104586744, LOC104590284, LOC104591670, LOC104588301, LOC104592521, LOC104588158, LOC104592436, LOC104592822, LOC104594045, LOC104594872, LOC104591780, LOC104596109, LOC104596511, LOC104596487, LOC104595810, LOC104594637, LOC104595383, LOC104595394, LOC104599436, LOC104600771, LOC104601407, LOC104601026, LOC104597662, LOC104600272, LOC104600627, LOC104599103, LOC104599592, LOC104603075, LOC104603821, LOC104604609, LOC104602610, LOC104603853, LOC104607527, LOC104604413, LOC104608726, LOC104605629, LOC104608179, LOC104609370, LOC104610117, LOC104606868, LOC104608045, LOC104612139
Mixed, incl. GYF domain, and NT-type C2 domain: LOC104585728, LOC104586175, LOC104590284, LOC104591670, LOC104588301, LOC104588158, LOC104592822, LOC104594045, LOC104591780, LOC104596109, LOC104596511, LOC104595810, LOC104594637, LOC104595394, LOC104600771, LOC104601407, LOC104601026, LOC104597662, LOC104600272, LOC104600627, LOC104599103, LOC104599592, LOC104603075, LOC104604609, LOC104607527, LOC104604413, LOC104608726, LOC104609370, LOC104610117, LOC104608045
Mixed, incl. NT-type C2 domain, and Nuclear lamina: LOC104586175, LOC104590284, LOC104591670, LOC104588301, LOC104588158, LOC104592822, LOC104594045, LOC104596109, LOC104596511, LOC104595810, LOC104594637, LOC104600771, LOC104601407, LOC104601026, LOC104600272, LOC104600627, LOC104599103, LOC104599592, LOC104603075, LOC104604609, LOC104604413, LOC104608726, LOC104609370, LOC104610117, LOC104608045
Mixed, incl. NT-type C2 domain, and Nuclear lamina: LOC104588301, LOC104588158, LOC104592822, LOC104596109, LOC104595810, LOC104594637, LOC104600771, LOC104601407, LOC104601026, LOC104600272, LOC104600627, LOC104599103, LOC104603075, LOC104604413, LOC104608726, LOC104609370, LOC104610117
Mixed, incl. NT-type C2 domain, and Nuclear lamina: LOC104588158, LOC104592822, LOC104596109, LOC104595810, LOC104594637, LOC104601026, LOC104600272, LOC104600627, LOC104603075, LOC104608726, LOC104609370, LOC104610117
Mixed, incl. Nuclear lamina, and Response to L-glutamate: LOC104592822, LOC104594637, LOC104600272, LOC104603075, LOC104608726, LOC104609370, LOC104610117
Mixed, incl. Nuclear lamina, and Nuclear migration along microfilament: LOC104588158, LOC104596109, LOC104595810, LOC104601026, LOC104600627
Domain of unknown function DUF629, and Glycosyl transferases group 1: LOC104586175, LOC104591670, LOC104596511, LOC104599592, LOC104604609, LOC104608045
GYF domain, and Eukaryotic initiation factor 4E: LOC104585728, LOC104591780, LOC104595394, LOC104597662, LOC104607527
Mixed, incl. Armadillo repeat protein ABAP1/ARIA, and TPX2 central domain: LOC104586149, LOC104586744, LOC104592521, LOC104592436, LOC104594872, LOC104596487, LOC104595383, LOC104599436, LOC104602610, LOC104603853, LOC104605629, LOC104608179, LOC104606868, LOC104612139
Mixed, incl. Coatomer subunit zeta, and Armadillo repeat protein ABAP1/ARIA: LOC104586149, LOC104586744, LOC104592436, LOC104596487, LOC104595383, LOC104602610, LOC104603853
Mixed, incl. CLU domain, and Pentatricopeptide repeat-containing protein DG1/EMB2279-like: LOC104588266, LOC104591764, LOC104592523, LOC104599413, LOC104603732, LOC104604800, LOC104610218, LOC104590007
Mostly uncharacterized, incl. Transcription factor TFIIIC complex, and Bridge-like lipid transfer protein family member 3A/B: LOC104585692, LOC104586153, LOC104586782, LOC104586434, LOC104585815, LOC104588240, LOC104594717, LOC104593804, LOC104594219, LOC104594586, LOC104600333, LOC104599954, LOC104602927, LOC104603357, LOC104603976, LOC104605771, LOC104603568, LOC104603839, LOC104604912, LOC104606063, LOC104608110, LOC104608162, LOC104608371, LOC104608836, LOC104609958, LOC104613301, LOC104586906, LOC109114035, LOC104587649, LOC104606779, LOC104611644, LOC104611888
Mostly uncharacterized, incl. Bridge-like lipid transfer protein family member 3A/B, and Neurobeachin/BDCP, DUF4704: LOC104585692, LOC104586153, LOC104586782, LOC104585815, LOC104588240, LOC104593804, LOC104594586, LOC104600333, LOC104599954, LOC104602927, LOC104603976, LOC104605771, LOC104603568, LOC104603839, LOC104604912, LOC104606063, LOC104608110, LOC104608162, LOC104608371, LOC104609958, LOC104613301, LOC109114035, LOC104587649, LOC104606779, LOC104611644, LOC104611888
Mostly uncharacterized, incl. Bridge-like lipid transfer protein family member 3A/B, and Neurobeachin/BDCP, DUF4704: LOC104585692, LOC104586153, LOC104586782, LOC104585815, LOC104588240, LOC104594586, LOC104600333, LOC104599954, LOC104602927, LOC104603976, LOC104603568, LOC104603839, LOC104604912, LOC104606063, LOC104608110, LOC104608162, LOC104608371, LOC104609958, LOC104613301, LOC104611644, LOC104611888
Mixed, incl. Bridge-like lipid transfer protein family member 3A/B, and Neurobeachin/BDCP, DUF4704: LOC104585692, LOC104586153, LOC104585815, LOC104588240, LOC104594586, LOC104603839, LOC104604912, LOC104608110, LOC104608162, LOC104608371, LOC104611888
Mixed, incl. SPOC domain, and DNA replication-independent chromatin assembly: LOC104585815, LOC104588240, LOC104594586, LOC104603839, LOC104608162
Mixed, incl. rRNA processing/ribosome biogenesis, and Uncharacterised conserved protein UCP031088, alpha/beta hydrolase, At1g15070: LOC104586782, LOC104602927, LOC104603568, LOC104606063, LOC104613301
Mixed, incl. HEAT repeat, and Carbohydrate mediated signaling: LOC104593804, LOC104605771, LOC109114035, LOC104587649, LOC104606779
Transcription factor TFIIIC complex, and Uncharacterised conserved protein UCP031088, alpha/beta hydrolase, At1g15070: LOC104586434, LOC104594717, LOC104594219, LOC104603357, LOC104608836, LOC104586906
Mostly uncharacterized, incl. Protein NPG1-like, and Kinesin complex: LOC104585894, LOC104585900, LOC104588174, LOC104587587, LOC104588648, LOC104587035, LOC104587468, LOC104588477, LOC104586265, LOC104587004, LOC104587460, LOC104592165, LOC104593767, LOC104592201, LOC104596057, LOC104595165, LOC104593479, LOC104597514, LOC104597598, LOC104597386, LOC104597588, LOC104597241, LOC104598254, LOC104598970, LOC104598430, LOC104599474, LOC104596532, LOC104600135, LOC104597697, LOC104600574, LOC104598242, LOC104602846, LOC104602019, LOC104603486, LOC104602641, LOC104604691, LOC104603773, LOC104604946, LOC104606039, LOC104606845, LOC104608456, LOC104607538, LOC104605067, LOC104605789, LOC104610181, LOC104606703, LOC104611186, LOC104611593, LOC104610476, LOC104610729, LOC104611908, LOC104613121, LOC104600935, LOC104608599, LOC104586087, LOC104610799
Mixed, incl. Protein NPG1-like, and WH2 domain: LOC104585894, LOC104585900, LOC104587587, LOC104588648, LOC104588477, LOC104586265, LOC104587004, LOC104587460, LOC104592165, LOC104596057, LOC104595165, LOC104593479, LOC104597514, LOC104597386, LOC104597588, LOC104597241, LOC104598970, LOC104598430, LOC104599474, LOC104596532, LOC104597697, LOC104598242, LOC104602846, LOC104603486, LOC104603773, LOC104604946, LOC104606039, LOC104608456, LOC104605067, LOC104611186, LOC104611593, LOC104610476, LOC104613121, LOC104600935, LOC104608599, LOC104586087, LOC104610799
Mixed, incl. WH2 domain, and Activation of GTPase activity: LOC104585900, LOC104587587, LOC104588648, LOC104586265, LOC104587004, LOC104587460, LOC104592165, LOC104596057, LOC104595165, LOC104597514, LOC104597386, LOC104597588, LOC104597241, LOC104598970, LOC104598430, LOC104599474, LOC104596532, LOC104597697, LOC104598242, LOC104603486, LOC104603773, LOC104604946, LOC104611186, LOC104611593, LOC104610476, LOC104613121, LOC104608599
Mixed, incl. WH2 domain, and Exocytic vesicle: LOC104585900, LOC104588648, LOC104587004, LOC104587460, LOC104592165, LOC104596057, LOC104595165, LOC104597386, LOC104597588, LOC104597241, LOC104598970, LOC104598430, LOC104599474, LOC104596532, LOC104597697, LOC104598242, LOC104603773, LOC104604946, LOC104611593, LOC104610476, LOC104613121, LOC104608599
Mixed, incl. Exocytic vesicle, and NusB family: LOC104585900, LOC104587460, LOC104596057, LOC104597386, LOC104597588, LOC104598970, LOC104598430, LOC104599474, LOC104597697, LOC104598242, LOC104603773, LOC104610476, LOC104608599
Mixed, incl. Exocytic vesicle, and Lateral root development: LOC104585900, LOC104587460, LOC104597588, LOC104598430, LOC104603773, LOC104610476, LOC104608599
Box H/ACA RNP complex, and H/ACA ribonucleoprotein complex non-core subunit Naf1: LOC104591513, LOC104593067, LOC104594877, LOC104597811, LOC104597679, LOC104600514, LOC104600895, LOC104605648, LOC104609065, LOC104611392, LOC104612587
Mixed, incl. ASXL, HARE-HTH domain, and Alternative mRNA splicing, via spliceosome: LOC104596057, LOC104597386, LOC104598970, LOC104599474, LOC104598242
WH2 domain, and PHD finger protein 12: LOC104587004, LOC104595165, LOC104597241, LOC104596532, LOC104613121
